Pathway: Phenylalanine metabolism - Citricoccus muralis
KEGG pathway cmua00360
Organism: Citricoccus muralis (Prokaryotes > Bacteria > Actinomycetota > Citricoccus)
Genes are placed on KEGG's reference pathway by orthology. The organism may not use every step.
Class: Metabolism > Amino acid metabolism

Phenylacetate degradation, phenylaxetate => acetyl-CoA/succinyl-CoA (module M00878, partly present):
(1) Phenylacetic acid => Phenylacetyl-CoA. ATP + Phenylacetic acid + CoA <=> AMP + Diphosphate + Phenylacetyl-CoA (R02539, EC 6.2.1.30). Catalysed by phenylacetate-CoA ligase: P8192_02265.
(2) Phenylacetyl-CoA => 2-(1,2-Epoxy-1,2-dihydrophenyl)acetyl-CoA. Phenylacetyl-CoA + Oxygen + NADPH + H+ <=> 2-(1,2-Epoxy-1,2-dihydrophenyl)acetyl-CoA + H2O + NADP+ (R09838, EC 1.14.13.149). Catalysed by ring-1,2-phenylacetyl-CoA epoxidase subunit PaaA: paaA (P8192_02255); ring-1,2-phenylacetyl-CoA epoxidase subunit PaaB: paaB (P8192_02250); ring-1,2-phenylacetyl-CoA epoxidase subunit PaaC: paaC (P8192_02245); ring-1,2-phenylacetyl-CoA epoxidase subunit PaaD: paaJ (P8192_02240); ring-1,2-phenylacetyl-CoA epoxidase subunit PaaE: paaK (P8192_02235).
(3) 2-(1,2-Epoxy-1,2-dihydrophenyl)acetyl-CoA => 2-Oxepin-2(3H)-ylideneacetyl-CoA. Reaction R09837. No gene is listed for this step.
(4) 2-Oxepin-2(3H)-ylideneacetyl-CoA => 3-Oxo-5,6-dehydrosuberyl-CoA semialdehyde. 2-Oxepin-2(3H)-ylideneacetyl-CoA + H2O <=> 3-Oxo-5,6-dehydrosuberyl-CoA semialdehyde (R09836, EC 3.3.2.12). Catalysed by oxepin-CoA hydrolase / 3-oxo-5,6-dehydrosuberyl-CoA semialdehyde dehydrogenase: paaZ (P8192_02280).
(5) 3-Oxo-5,6-dehydrosuberyl-CoA semialdehyde => 3-Oxo-5,6-dehydrosuberyl-CoA. 3-Oxo-5,6-dehydrosuberyl-CoA semialdehyde + NADP+ + H2O <=> 3-Oxo-5,6-dehydrosuberyl-CoA + NADPH + H+ (R09820, EC 1.2.1.91). Catalysed by oxepin-CoA hydrolase / 3-oxo-5,6-dehydrosuberyl-CoA semialdehyde dehydrogenase: paaZ.
(6) 3-Oxo-5,6-dehydrosuberyl-CoA => 5-Carboxy-2-pentenoyl-CoA. Reaction R09839. No gene is listed for this step.
(7) 5-Carboxy-2-pentenoyl-CoA => (3S)-3-Hydroxyadipyl-CoA. 5-Carboxy-2-pentenoyl-CoA + H2O <=> (3S)-3-Hydroxyadipyl-CoA (R06942, EC 4.2.1.17). Catalysed by enoyl-CoA hydratase: P8192_10825.
(8) (3S)-3-Hydroxyadipyl-CoA => 3-Oxoadipyl-CoA. (3S)-3-Hydroxyadipyl-CoA + NAD+ <=> 3-Oxoadipyl-CoA + NADH + H+ (R06941, EC 1.1.1.157). Catalysed by 3-hydroxybutyryl-CoA dehydrogenase: P8192_02325.
(9) 3-Oxoadipyl-CoA => Succinyl-CoA. Reaction R00829. No gene is listed for this step.

Further reactions:
- trans-Cinnamate => cis-3-(3-Carboxyethenyl)-3,5-cyclohexadiene-1,2-diol. trans-Cinnamate + Oxygen + NADH + H+ <=> cis-3-(3-Carboxyethenyl)-3,5-cyclohexadiene-1,2-diol + NAD+ (R06783, EC 1.14.12.19). Catalysed by 3-phenylpropionate/trans-cinnamate dioxygenase ferredoxin reductase component: P8192_02950, P8192_03175; 3-phenylpropionate/trans-cinnamate dioxygenase ferredoxin component: P8192_03180.
- Phenylpropanoate => cis-3-(Carboxy-ethyl)-3,5-cyclo-hexadiene-1,2-diol. Phenylpropanoate + Oxygen + NADH + H+ <=> cis-3-(Carboxy-ethyl)-3,5-cyclo-hexadiene-1,2-diol + NAD+ (R06782, EC 1.14.12.19). Catalysed by 3-phenylpropionate/trans-cinnamate dioxygenase ferredoxin reductase component: P8192_02950, P8192_03175; 3-phenylpropionate/trans-cinnamate dioxygenase ferredoxin component: P8192_03180.
- Phenylacetyl-CoA => Phenylacetic acid. Phenylacetyl-CoA + H2O <=> Phenylacetic acid + CoA (R09840, EC 3.1.2.-). Catalysed by acyl-CoA thioesterase: P8192_02260.
- Phenylpyruvate <=> L-Phenylalanine. L-Phenylalanine + 2-Oxoglutarate <=> Phenylpyruvate + L-Glutamate (R00694, EC 2.6.1.1, 2.6.1.9). Catalysed by aspartate aminotransferase: P8192_10875; aspartate aminotransferase: P8192_14225; histidinol-phosphate aminotransferase: P8192_05865, P8192_13235.
- 2-Phenylacetamide => Phenylacetic acid. 2-Phenylacetamide + H2O <=> Phenylacetic acid + Ammonia (R02540, EC 3.5.1.4). Catalysed by amidase: P8192_01035.
- Phenethylamine <=> Phenylacetaldehyde. Phenethylamine + Oxygen + H2O <=> Phenylacetaldehyde + Ammonia + Hydrogen peroxide (R02613, EC 1.4.3.21). Catalysed by primary-amine oxidase: P8192_13315.
- Phenylethyl alcohol <=> Phenylacetaldehyde. Phenylethyl alcohol + NAD+ <=> Phenylacetaldehyde + NADH + H+ (R02611, EC 1.1.1.90). Catalysed by aryl-alcohol dehydrogenase: P8192_13860.
